A KEGG organism pathway
Organism: Papaver somniferum (opium poppy) (Eukaryotes > Plants > Eudicots > Poppy family)
Derived from the reference map by orthology, which does not show that the pathway is active here.

Reactions:
  L-Aspartate => 4-Phospho-L-aspartate. ATP + L-Aspartate <=> ADP + 4-Phospho-L-aspartate (R00480, EC 2.7.2.4). Catalysed by aspartate kinase: 113271586, 113281164; bifunctional aspartokinase / homoserine dehydrogenase 1: 113283419, 113356609.
  Sulfate => Adenylyl sulfate. ATP + Sulfate <=> Diphosphate + Adenylyl sulfate (R00529, EC 2.7.7.4). Catalysed by 3'-phosphoadenosine 5'-phosphosulfate synthase: 113288840, 113290015, 113342454, 113347179.
  Pyruvate + L-Aspartate 4-semialdehyde => (2S,4S)-4-Hydroxy-2,3,4,5-tetrahydrodipicolinate. L-Aspartate 4-semialdehyde + Pyruvate <=> (2S,4S)-4-Hydroxy-2,3,4,5-tetrahydrodipicolinate + H2O (R10147, EC 4.3.3.7). Catalysed by 4-hydroxy-tetrahydrodipicolinate synthase: 113275088, 113304708.
  (2S,4S)-4-Hydroxy-2,3,4,5-tetrahydrodipicolinate => 2,3,4,5-Tetrahydrodipicolinate. 2,3,4,5-Tetrahydrodipicolinate + NAD+ + H2O <=> (2S,4S)-4-Hydroxy-2,3,4,5-tetrahydrodipicolinate + NADH + H+ (R04198, EC 1.17.1.8). Catalysed by 4-hydroxy-tetrahydrodipicolinate reductase: 113287279, 113294950, 113313542, 113323122.
  (2S,4S)-4-Hydroxy-2,3,4,5-tetrahydrodipicolinate => 2,3,4,5-Tetrahydrodipicolinate. 2,3,4,5-Tetrahydrodipicolinate + NADP+ + H2O <=> (2S,4S)-4-Hydroxy-2,3,4,5-tetrahydrodipicolinate + NADPH + H+ (R04199, EC 1.17.1.8). Catalysed by 4-hydroxy-tetrahydrodipicolinate reductase: 113287279, 113294950, 113313542, 113323122.

Other genes on the map:
  113286742: uncharacterized protein LOC113286742 [K00133; EC 1.2.1.11]
  113335221: LOW QUALITY PROTEIN: uncharacterized protein LOC113335221 [K00133; EC 1.2.1.11]
  113336911: uncharacterized protein LOC113336911 [K00133; EC 1.2.1.11]

Compounds on the reference map, across all species:
S-Adenosyl-L-methionine; Pyruvate; L-Aspartate; Sulfate; L-Arginine; L-Serine; L-Tyrosine; L-Threonine; Adenylyl sulfate; L-Aspartate 4-semialdehyde; Isonocardicin A; 3-(4-Hydroxyphenyl)pyruvate; Nocardicin E; Nocardicin A; 4-Phospho-L-aspartate; (S)-4-Hydroxymandelate; 4-Hydroxyphenylglyoxylate; 2,3,4,5-Tetrahydrodipicolinate; N-Acetyl-L-2-amino-6-oxopimelate; L-4-Hydroxyphenylglycine; SQ 26180; Nocardicin C; Isonocardicin C; Nocardicin G; (2S,4S)-4-Hydroxy-2,3,4,5-tetrahydrodipicolinate; C20911; C20912; C20913; C20914; C20915; C20916; Tabtoxin; Tabtoxinine-beta-lactam; Isotabtoxin; Tabtoxinine-delta-lactam; N1-Acetyl-tabtoxinine-beta-lactam; Sulfazecin; MM 42842; 3alpha-Hydroxy-3-aminoacylmonobactamic acid

Name of this pathway: Monobactam biosynthesis - Papaver somniferum (opium poppy)
KEGG pathway psom00261
Class: Metabolism > Biosynthesis of other secondary metabolites

Monobactams are beta-lactam antibiotics containing a monocyclic beta-lactam nucleus, which is structurally different from penicillin and cephalosporin core structures with another fused ring. This diagram shows biosynthesis of nocardicin A, a naturally occurring monobactam, via the pentapeptide formed by condensation of L-4-hydroxyphenylglycine (L-pHPG), L-arginine and L-serine. Other naturally occurring monobactams are also shown but the biosynthetic pathway is not yet fully characterized. Sulfazecin and other 3-aminomonobactamic acid derivatives are derived from serine or threonine, and tabtoxinine-beta-lactam is a phytotoxin. Aztreonam, a synthetic monobactam originally isolated as SQ 26,180 from Chromobacterium violaceum, is the first clinically used monobactam.

Related pathways:
  Alanine, aspartate and glutamate metabolism; Glycine, serine and threonine metabolism; Lysine biosynthesis; Phenylalanine, tyrosine and tryptophan biosynthesis
